A KEGG organism pathway
Organism: Thiorhodovibrio frisius (Prokaryotes > Bacteria > other Gammaproteobacteria > Thiorhodovibrio)
The steps and any description are KEGG's general ones. This genome's genes are matched to them by orthology.
Only part of this genome's gene assignments is listed here.

Reaction sequence 1 (genes listed for only part of it):
1. D-Erythrose 4-phosphate <=> 4-Phospho-D-erythronate. Reaction R01825.
2. 4-Phospho-D-erythronate <=> 2-Oxo-3-hydroxy-4-phosphobutanoate. Reaction R04210.
3. 2-Oxo-3-hydroxy-4-phosphobutanoate <=> O-Phospho-4-hydroxy-L-threonine. O-Phospho-4-hydroxy-L-threonine + 2-Oxoglutarate <=> 2-Oxo-3-hydroxy-4-phosphobutanoate + L-Glutamate (R05085, EC 2.6.1.52). Catalysed by phosphoserine aminotransferase: serC (Thiofri_02513).
4. O-Phospho-4-hydroxy-L-threonine => 2-Amino-3-oxo-4-phosphonooxybutyrate. O-Phospho-4-hydroxy-L-threonine + NAD+ <=> 2-Amino-3-oxo-4-phosphonooxybutyrate + NADH + H+ (R05681, EC 1.1.1.262). Catalysed by 4-hydroxythreonine-4-phosphate dehydrogenase: pdxA (Thiofri_02072).
5. 2-Amino-3-oxo-4-phosphonooxybutyrate => 3-Amino-2-oxopropyl phosphate. 2-Amino-3-oxo-4-phosphonooxybutyrate <=> 3-Amino-2-oxopropyl phosphate + CO2 (R07406, EC 1.1.1.262). Catalysed by 4-hydroxythreonine-4-phosphate dehydrogenase: pdxA.
6. 3-Amino-2-oxopropyl phosphate => Pyridoxine phosphate. 3-Amino-2-oxopropyl phosphate + 1-Deoxy-D-xylulose 5-phosphate <=> Pyridoxine phosphate + Orthophosphate + 2 H2O (R05838, EC 2.6.99.2). Catalysed by pyridoxine 5-phosphate synthase: pdxJ (Thiofri_02552).
7. Pyridoxine phosphate => Pyridoxal phosphate. Pyridoxine phosphate + Oxygen <=> Hydrogen peroxide + Pyridoxal phosphate (R00278, EC 1.4.3.5). Catalysed by pyridoxamine 5'-phosphate oxidase: pdxH (Thiofri_01096).

Further reactions:
O-Phospho-4-hydroxy-L-threonine => 4-Hydroxy-L-threonine. O-Phospho-4-hydroxy-L-threonine + H2O <=> 4-Hydroxy-L-threonine + Orthophosphate (R05086, EC 4.2.3.1). Catalysed by threonine synthase: thrC (Thiofri_02773).
Pyridoxine <=> Pyridoxal. Pyridoxine + Oxygen <=> Pyridoxal + Hydrogen peroxide (R01711, EC 1.4.3.5). Catalysed by pyridoxamine 5'-phosphate oxidase: pdxH.
Pyridoxamine phosphate => Pyridoxal phosphate. Pyridoxamine phosphate + H2O + Oxygen <=> Pyridoxal phosphate + Ammonia + Hydrogen peroxide (R00277, EC 1.4.3.5). Catalysed by pyridoxamine 5'-phosphate oxidase: pdxH.
Pyridoxamine <=> Pyridoxal. Pyridoxamine + H2O + Oxygen <=> Pyridoxal + Ammonia + Hydrogen peroxide (R01710, EC 1.4.3.5). Catalysed by pyridoxamine 5'-phosphate oxidase: pdxH.

Name of this pathway: Vitamin B6 metabolism - Thiorhodovibrio frisius
KEGG pathway tfri00750
Class: Metabolism > Metabolism of cofactors and vitamins
